Glutathione metabolism - Clupea harengus (Atlantic herring)
KEGG pathway char00480
Organism: Clupea harengus (Atlantic herring) (Eukaryotes > Animals > Fishes > other Teleostei)
Derived from the reference map by orthology, which does not show that the pathway is active here.
Class: Metabolism > Metabolism of other amino acids

Glutathione biosynthesis, glutamate => glutathione (module M00118, complete in this genome)
1) L-Glutamate => gamma-L-Glutamyl-L-cysteine. ATP + L-Glutamate + L-Cysteine <=> ADP + Orthophosphate + gamma-L-Glutamyl-L-cysteine (R00894, EC 6.3.2.2). Catalysed by glutamate---cysteine ligase catalytic subunit: gclc (105911616); glutamate---cysteine ligase regulatory subunit: gclm (105895184).
2) gamma-L-Glutamyl-L-cysteine => Glutathione. ATP + gamma-L-Glutamyl-L-cysteine + Glycine <=> ADP + Orthophosphate + Glutathione (R00497, EC 6.3.2.3). Catalysed by glutathione synthase: gss (105890652).

Further reactions
gamma-L-Glutamyl-L-cysteine => L-Cysteine + 5-Oxoproline. gamma-L-Glutamyl-L-cysteine <=> 5-Oxoproline + L-Cysteine (R02743, EC 4.3.2.9). Catalysed by gamma-glutamylcyclotransferase: ggcta (105903728), ggctb (105910028).
5-Oxoproline => L-Glutamate. ATP + 5-Oxoproline + 2 H2O <=> ADP + Orthophosphate + L-Glutamate (R00251, EC 3.5.2.9). Catalysed by 5-oxoprolinase (ATP-hydrolysing): oplah (105889395).
NADPH + Glutathione disulfide => NADP+ + Glutathione. 2 Glutathione + NADP+ <=> Glutathione disulfide + NADPH + H+ (R00115, EC 1.8.1.7). Catalysed by glutathione reductase (NADPH): gsr (105912660).
Glutathione => Glutathione disulfide. Hydrogen peroxide + 2 Glutathione <=> Glutathione disulfide + 2 H2O (R00274, EC 1.11.1.9). Catalysed by glutathione peroxidase: gpx8 (105889952), 105894438, gpx7 (105895173), gpx9 (105903378), gpx3 (105903997), gpx1b (105905239), gpx2 (105909811).
Glutathione => Cys-Gly + L-Glutamate. Glutathione + H2O <=> Cys-Gly + L-Glutamate (R00494, EC 3.4.19.13). Catalysed by gamma-glutamyltranspeptidase / glutathione hydrolase: 105898274, ggt6 (105901107), ggt7 (105904287), 105912139; gamma-glutamyltranspeptidase / glutathione hydrolase / leukotriene-C4 hydrolase: ggt5b (105888718), ggt1b (105889029), ggt1a (105891568), ggt5a (105891570).
Cys-Gly => Glycine + L-Cysteine. Cys-Gly + H2O <=> L-Cysteine + Glycine (R00899, EC 3.4.11.1, 3.4.11.2). Catalysed by leucyl aminopeptidase: zgc:152830 (105902770); aminopeptidase N: anpepb.1 (105892118), 105892119, 105893033, 105893034, 105893043; cytosol aminopeptidase: lap3 (105908551).
Glutathione + L-Amino acid => (5-L-Glutamyl)-L-amino acid + Cys-Gly. Glutathione + L-Amino acid <=> Cys-Gly + (5-L-Glutamyl)-L-amino acid (R01262, EC 2.3.2.2). Catalysed by gamma-glutamyltranspeptidase / glutathione hydrolase: 105898274, ggt6, ggt7, 105912139; gamma-glutamyltranspeptidase / glutathione hydrolase / leukotriene-C4 hydrolase: ggt5b, ggt1b, ggt1a, ggt5a.
(5-L-Glutamyl)-L-amino acid <=> 5-Oxoproline + L-Amino acid (R03749, EC 4.3.2.9). Catalysed by gamma-glutamylcyclotransferase: ggcta, ggctb.
Glutathione => Glutathione disulfide. Insulin + 2 Glutathione <=> Reduced insulin + Glutathione disulfide (R02824, EC 1.8.4.2). Catalysed by protein-disulfide reductase (glutathione): txndc12 (105889519).
Glutathione => Glutathione disulfide. Lipid hydroperoxide + 2 Glutathione <=> Lipid + Glutathione disulfide + 2 H2O (R03167, EC 1.11.1.12). Catalysed by phospholipid-hydroperoxide glutathione peroxidase: gpx4a (105889685), gpx4b (122131805).
RX + Glutathione => R-S-Glutathione. RX + Glutathione <=> Halide + R-S-Glutathione (R03522, EC 2.5.1.18). Catalysed by glutathione S-transferase: gstt2 (105890009), gstt1b (105893290), mgst3b (105896098), 105896937, 105896949, 105897304, 105900059, 105903652, 105903653, 105903691, 105903692, mgst2 (105906289), 105910766, 105911621, 116217868, 116222147; glutathione S-transferase kappa 1: 105901641, gstk1 (105901652); glutathione S-transferase P: 105893541, 105893620; glutathione transferase: lancl1 (105896636).
R-S-Glutathione => R-S-Cysteinylglycine + L-Glutamate. R-S-Glutathione + H2O <=> R-S-Cysteinylglycine + L-Glutamate (R03916, EC 2.3.2.2). Catalysed by gamma-glutamyltranspeptidase / glutathione hydrolase: 105898274, ggt6, ggt7, 105912139; gamma-glutamyltranspeptidase / glutathione hydrolase / leukotriene-C4 hydrolase: ggt5b, ggt1b, ggt1a, ggt5a.
R-S-Cysteinylglycine => S-Substituted L-cysteine + Glycine. R-S-Cysteinylglycine + H2O <=> S-Substituted L-cysteine + Glycine (R04951, EC 3.4.11.1, 3.4.11.2). Catalysed by leucyl aminopeptidase: zgc:152830; aminopeptidase N: anpepb.1, 105892119, 105893033, 105893034, 105893043; cytosol aminopeptidase: lap3.
S-Substituted L-cysteine + Acetyl-CoA => S-Substituted N-acetyl-L-cysteine. Acetyl-CoA + S-Substituted L-cysteine <=> CoA + S-Substituted N-acetyl-L-cysteine (R04950, EC 2.3.1.80). Catalysed by N-acetyltransferase 8: nat8 (105899616), 105906356, nat8l2 (105907821).
Glutathione => Glutathione disulfide. Protein dithiol + Glutathione disulfide <=> Protein disulfide + 2 Glutathione (R03915, EC 1.8.4.2). Catalysed by protein-disulfide reductase (glutathione): txndc12.
Glutathione <=> Cys-Gly + 5-Oxoproline (R11861, EC 4.3.2.7). Catalysed by glutathione-specific gamma-glutamylcyclotransferase: 105909812.
Glutathione => Glutathione disulfide. 2 Glutathione + ROOH <=> Glutathione disulfide + H2O + ROH (R12578, EC 1.11.1.27). Catalysed by peroxiredoxin 6: 105891318, prdx6 (105910862).
Spermidine => Spermine. S-Adenosylmethioninamine + Spermidine <=> 5'-Methylthioadenosine + Spermine (R02869, EC 2.5.1.22). Catalysed by spermine synthase: sms (105890536).
Tryparedoxin => Tryparedoxin disulfide. 2'-Deoxyribonucleoside diphosphate + Tryparedoxin disulfide + H2O <=> Ribonucleoside diphosphate + Tryparedoxin (R08363, EC 1.17.4.1). Catalysed by ribonucleoside-diphosphate reductase subunit M1: rrm1 (105889624); ribonucleoside-diphosphate reductase subunit M2: rrm2 (105897030), 105897033, rrm2b (105907689).
Trypanothione => Trypanothione disulfide. 2'-Deoxyribonucleoside diphosphate + Trypanothione disulfide + H2O <=> Ribonucleoside diphosphate + Trypanothione (R08364, EC 1.17.4.1). Catalysed by ribonucleoside-diphosphate reductase subunit M1: rrm1; ribonucleoside-diphosphate reductase subunit M2: rrm2, 105897033, rrm2b.
NADP+ => NADPH. Isocitrate + NADP+ <=> 2-Oxoglutarate + CO2 + NADPH + H+ (R00267, EC 1.1.1.42). Catalysed by isocitrate dehydrogenase: idh1 (105893406), idh2 (105905590).
NADP+ => NADPH. 6-Phospho-D-gluconate + NADP+ <=> D-Ribulose 5-phosphate + CO2 + NADPH + H+ (R01528, EC 1.1.1.44). Catalysed by 6-phosphogluconate dehydrogenase: pgd (122130839).
NADP+ => NADPH. beta-D-Glucose 6-phosphate + NADP+ <=> D-Glucono-1,5-lactone 6-phosphate + NADPH + H+ (R02736, EC 1.1.1.363, 1.1.1.49). Catalysed by glucose-6-phosphate 1-dehydrogenase: g6pd (105894117), 105897364.
L-Ornithine => Putrescine. L-Ornithine <=> Putrescine + CO2 (R00670, EC 4.1.1.17). Catalysed by ornithine decarboxylase: odc1 (105896693).
Putrescine => Spermidine. S-Adenosylmethioninamine + Putrescine <=> 5'-Methylthioadenosine + Spermidine (R01920, EC 2.5.1.16). Catalysed by spermidine synthase: srm (105899005).
Cadaverine => Aminopropylcadaverine. S-Adenosylmethioninamine + Cadaverine <=> 5'-Methylthioadenosine + Aminopropylcadaverine (R08359, EC 2.5.1.16). Catalysed by spermidine synthase: srm.

Modules complete in this genome
Glutathione biosynthesis, glutamate => glutathione (M00118)
